Organism: Amborella trichopoda
Source: MapMan bin assignment (PLAZA 5.0)

Aminotransferase (4):
ATR0661G172, ATR0807G064, ATR0807G104, ATR0807G192

Alpha-keto dehydrogenase complex (5):
ATR0584G022, ATR0585G044, ATR0697G274, ATR0749G054, ATR0796G192

Isovaleryl-CoA-dehydrogenase (1):
ATR0314G031

3-hydroxyisobutyryl-CoA hydrolase (2):
ATR0049G015, ATR0049G049

Leucine (4):
ATR0307G060 ATR0665G224 ATR1126G046 ATR0057G066

Valine (2):
ATR0767G178, ATR1098G042

Isoleucine (1):
ATR1098G042

Acyl-CoA dehydrogenase oxidation (3):
ATR0743G015, ATR0680G075, ATR0706G183

MapMan bin: Amino acid metabolism > degradation > branched-chain amino acid
Identifier: 4.2.7
Parent bin: Amino acid metabolism > degradation
Child terms with annotated genes: Amino acid metabolism > degradation > branched-chain amino acid > branched-chain aminotransferase (BCAT) (4); Amino acid metabolism > degradation > branched-chain amino acid > branched-chain alpha-keto acid dehydrogenase complex (5); Amino acid metabolism > degradation > branched-chain amino acid > isovaleryl-CoA-dehydrogenase (IVDH) (1); Amino acid metabolism > degradation > branched-chain amino acid > 3-hydroxyisobutyryl-CoA hydrolase (CHY) (2); Amino acid metabolism > degradation > branched-chain amino acid > leucine (4); Amino acid metabolism > degradation > branched-chain amino acid > valine (2); Amino acid metabolism > degradation > branched-chain amino acid > isoleucine (1); Amino acid metabolism > degradation > branched-chain amino acid > acyl-CoA dehydrogenase oxidation (3)
